EMBL GEMs Gallionella capsiferriformans ES 2: Tyrosine, Tryptophan, and Phenylalanine Metabolism
Organism: Gallionella capsiferriformans ES 2
19 reactions and 22 genes.
The model file names no subsystems; reactions are grouped by the subsystem or pathway that their identifiers have in BiGG, VMH, KEGG or MetaCyc, so a group may be only a fragment of its pathway.

1. 3-deoxy-D-arabino-heptulosonate 7-phosphate synthetase (DDPA), EC 2.5.1.54
   D-Erythrose 4-phosphate + H2O + Phosphoenolpyruvate => 2-Dehydro-3-deoxy-D-arabino-heptonate 7-phosphate + Phosphate  (cytosol)
   Genes: WP_013293109.1 or WP_013294007.1

2. 3-dehydroquinate synthase (DHQS), EC 4.2.3.4
   2-Dehydro-3-deoxy-D-arabino-heptonate 7-phosphate => 3-Dehydroquinate + Phosphate  (cytosol)
   Genes: WP_050752565.1

3. 3-dehydroquinate dehydratase, irreversible (DHQTi), EC 4.2.1.10
   3-Dehydroquinate => 3-Dehydroshikimate + H2O  (cytosol)
   Genes: WP_013294773.1

4. Shikimate dehydrogenase (SHK3Dr), EC 1.1.1.282
   3-Dehydroshikimate + H+ + NADPH <=> NADP+ + Shikimate  (cytosol)
   Genes: WP_013294028.1

5. Shikimate kinase (SHKK), EC 2.7.1.71
   ATP + Shikimate => ADP + H+ + Shikimate 5-phosphate  (cytosol)
   Genes: WP_013292151.1

6. 3-phosphoshikimate 1-carboxyvinyltransferase (PSCVT), EC 2.5.1.19
   Phosphoenolpyruvate + Shikimate 5-phosphate <=> 5-O-(1-Carboxyvinyl)-3-phosphoshikimate + Phosphate  (cytosol)
   Genes: WP_013293111.1 or WP_013293112.1

7. Chorismate synthase (CHORS), EC 4.2.3.5
   5-O-(1-Carboxyvinyl)-3-phosphoshikimate => Chorismate + Phosphate  (cytosol)
   Genes: WP_041938204.1

8. Anthranilate synthase (ANS), EC 4.1.3.27
   Chorismate + L-Glutamine => Anthranilate + L-Glutamate + H+ + Pyruvate  (cytosol)
   Genes: WP_013294611.1 and WP_013294613.1

9. Anthranilate phosphoribosyltransferase (ANPRT), EC 2.4.2.18
   Anthranilate + 5-Phospho-alpha-D-ribose 1-diphosphate => Diphosphate + N-(5-Phospho-D-ribosyl)anthranilate  (cytosol)
   Genes: WP_013294610.1

10. Phosphoribosylanthranilate isomerase (irreversible) (PRAIi), EC 5.3.1.24
   N-(5-Phospho-D-ribosyl)anthranilate => 1-(2-Carboxyphenylamino)-1-deoxy-D-ribulose 5-phosphate  (cytosol)
   Genes: WP_013292485.1

11. Indole-3-glycerol-phosphate synthase (IGPS), EC 4.1.1.48
   1-(2-Carboxyphenylamino)-1-deoxy-D-ribulose 5-phosphate + H+ => C'-(3-Indolyl)-glycerol 3-phosphate + CO2 + H2O  (cytosol)
   Genes: WP_013292413.1

12. Tryptophan synthase (indoleglycerol phosphate) (TRPS1), EC 4.2.1.20
   C'-(3-Indolyl)-glycerol 3-phosphate + L-Serine => Glyceraldehyde 3-phosphate + H2O + L-Tryptophan  (cytosol)
   Genes: WP_013292486.1 and WP_013292487.1

13. Tryptophan synthase (indoleglycerol phosphate) (TRPS3), EC 4.2.1.20
   C'-(3-Indolyl)-glycerol 3-phosphate => Glyceraldehyde 3-phosphate + Indole  (cytosol)
   Genes: WP_013292487.1

14. Tryptophan synthase (indole) (TRPS2), EC 4.2.1.20
   Indole + L-Serine => H2O + L-Tryptophan  (cytosol)
   Genes: WP_013292486.1

15. Phenylalanine transaminase (PHETA1), EC 2.6.1.9
   2-Oxoglutarate + L-Phenylalanine <=> L-Glutamate + Phenylpyruvate  (cytosol)
   Genes: WP_013292420.1 or WP_013292502.1 or WP_013293108.1 or WP_013294107.1 or WP_013294463.1

16. Tyrosine transaminase (TYRTA), EC 2.6.1.1, 2.6.1.5, 2.6.1.57
   2-Oxoglutarate + L-Tyrosine <=> 3-(4-Hydroxyphenyl)pyruvate + L-Glutamate  (cytosol)
   Genes: WP_013292420.1 or WP_013293108.1 or WP_013294107.1 or WP_013294463.1

17. Chorismate mutase (CHORM), EC 5.4.99.5
   Chorismate => Prephenate  (cytosol)
   Genes: WP_013293107.1 or WP_013293109.1 or WP_013294007.1

18. Prephenate dehydrogenase (PPND), EC 1.3.1.12
   NAD+ + Prephenate => 3-(4-Hydroxyphenyl)pyruvate + CO2 + NADH  (cytosol)
   Genes: WP_013293111.1

19. Prephenate dehydratase (PPNDH), EC 4.2.1.91
   H+ + Prephenate => CO2 + H2O + Phenylpyruvate  (cytosol)
   Genes: WP_013293107.1